Exchange and demand reactions in Nocardia cyriacigeorgica GUH 2
Subsystem of EMBL GEMs Nocardia cyriacigeorgica GUH 2, a genome-scale metabolic model of Nocardia cyriacigeorgica GUH 2. It holds 142 reactions.

Boundary reactions, extracellular space, both ways: D-Glucose; H2O; H+; L-alanine-D-glutamate-meso-2,6-diaminoheptanedioate; L-Alanine; Chloride; L-alanine-D-glutamate-meso-2,6-diaminoheptanedioate-D-alanine; L Arabinitol; Acetaldehyde; Acetate; Choline; N-Acetylneuraminate; Phosphate; Acetyl-cystine-bimane; Adenosine; Inosine; Ammonium; Acetamide; 2-Oxoglutarate; L-Asparagine; L-Cysteine; D-Alanine; L-Glutamine; Glycine; L-Serine; L-Threonine; L-Arginine; AMP; Cys-Gly; Maltose; N-Acetyl-D-glucosamine(anhydrous)N-Acetylmuramic acid; Fe3+; L-Lysine; Ornithine; Arsenite; Arsenate; Potassium; L-Proline; Beta-Alanine; Cellobiose; Methanol; Bimane; R R 2 3 Butanediol; Butanesulfonate; Butanesulfonate; Butyrate (n-C4:0); Benzoate; Calcium; Cellulose (n=6 repeating units); Magnesium; Mn2+; Co2+; Zinc; Succinate; CMP; CO2; L-Carnitine; Cytosine; Cu2+; O2; L-Glutamate; Diacetyl; Deoxyadenosine; DAMP; Decanoate (n-C10:0); DCMP; Deoxycytidine; DGMP; Deoxyguanosine; D-Lactate; D-Serine; DTMP; Ethanesulfonate; Ethanesulfonate; Fe2+; Enterochelin; D-Fructose; D-Galactose; D-Glucuronate; Beta-1,3/1,4-glucan (Barley, n=6, Glc beta1->3,4 Glc); Beta-1,3/1,4-glucan (Barley, n=4, Glc beta1->3,4 Glc); Glycerol 3-phosphate; Glycine betaine; Glycogen; GMP; Guanosine; Guanine; Hydrogen sulfide; 3-hydroxycinnamic acid; Protoheme; Hexanesulfonate; 4-Hydroxyphenylacetate; 3-(3-hydroxy-phenyl)propionate; Hypoxanthine; Taurine; IMP; Myo-Inositol; Isethionic acid; Isethionate; Lactose; L-Lactate; Laminaribiose; D-Malate; Maltoheptaose; Two linked disacharide pentapeptide murein units (uncrosslinked, middle of chain); Two disacharide linked murein units, pentapeptide crosslinked tetrapeptide (A2pm->D-ala) (middle of chain); Three disacharide linked murein units (pentapeptide crosslinked tetrapeptide (A2pm->D-ala) tetrapeptide corsslinked tetrapeptide (A2pm->D-ala)) (middle of chain); Two disacharide linked murein units, tetrapeptide corsslinked tetrapeptide (A2pm->D-ala) (middle of chain); Three disacharide linked murein units (tetrapeptide crosslinked tetrapeptide (A2pm->D-ala) & tetrapeptide corsslinked tetrapeptide (A2pm->D-ala)) (middle of chain); Two linked disacharide pentapeptide and tetrapeptide murein units (uncrosslinked, middle of chain); Two linked disacharide tetrapeptide murein units (uncrosslinked, middle of chain); Two linked disacharide tetrapeptide and tripeptide murein units (uncrosslinked, middle of chain); Two linked disacharide pentapeptide and tripeptide murein units (uncrosslinked, middle of chain); Methanesulfonate; Nitrous oxide; Nitrite; UMP; Nitrate; Nitric oxide; Uridine; Undecaprenyl diphosphate galactose-rhamnose-mannose-abequose-acetyl; Octanoate (n-C8:0); Phthiocerol dimycocerosate A (Mtb); (R)-Pantothenate; Putrescine; Sulfate; Spermidine; D-Ribose; Salmochelin-S4; Shikimate; Sulfur; Sulfoacetate; Sulfoacetate; D-tartrate; L-tartrate; Thymidine; Trehalose; Thiosulfate; Xanthosine 5'-phosphate; Xanthosine.

Boundary reactions, cytosol, leaves the system: 4-Hydroxy-benzyl alcohol; Siroheme.